Organism: Herbidospora galbida. Proteins placed by automatic annotation (unreviewed entries).

Sub-pathway: 3,4-dihydroxybenzoate from 3-dehydroquinate
Step 2 of 2: 3-dehydroshikimate dehydratase (EC 4.2.1.118). Genes: FDA94_22300 (A0A4U3MDJ9)
  3-dehydroshikimate = 3,4-dihydroxybenzoate + H2O [RHEA:24848]

Pathway: 3,4-dihydroxybenzoate biosynthesis (aromatic compound metabolism) in Herbidospora galbida.
